Menaquinone biosynthesis in Rarobacter faecitabidus

Class: Quinol/quinone metabolism. Proteins placed by automatic annotation (unreviewed entries).

Sub-pathway: menaquinol from 1,4-dihydroxy-2-naphthoate
Step 1 of 2: 1,4-dihydroxy-2-naphthoate polyprenyltransferase (EC 2.5.1.74). Genes: menA (FB461_0266, A0A542ZUB9)
  an all-trans-polyprenyl diphosphate + 1,4-dihydroxy-2-naphthoate + H(+) = a 2-demethylmenaquinol + CO2 + diphosphate [RHEA:26478]
Step 2 of 2: demethylmenaquinone methyltransferase (EC 2.1.1.163). Genes: menG (FB461_0230, A0A542ZTW0)
  a 2-demethylmenaquinol + S-adenosyl-L-methionine = a menaquinol + S-adenosyl-L-homocysteine + H(+) [RHEA:42640]

Not placed at a step:
Member: o-succinylbenzoate synthase (EC 4.2.1.113). Genes: menC (FB461_0227, A0A542ZTR9)
  (1R,6R)-6-hydroxy-2-succinyl-cyclohexa-2,4-diene-1-carboxylate = 2-succinylbenzoate + H2O [RHEA:10196]
Member: 2-succinyl-5-enolpyruvyl-6-hydroxy-3-cyclohexene-1-carboxylic-acid synthase (EC 2.2.1.9). Genes: menD (FB461_0228, A0A542ZTT2)
  isochorismate + 2-oxoglutarate + H(+) = 5-enolpyruvoyl-6-hydroxy-2-succinyl-cyclohex-3-ene-1-carboxylate + CO2 [RHEA:25593]
Member: 1,4-dihydroxy-2-naphthoyl-CoA synthase (EC 4.1.3.36). Genes: menB (FB461_0219, A0A542ZU03)
  2-succinylbenzoyl-CoA + H(+) = 1,4-dihydroxy-2-naphthoyl-CoA + H2O [RHEA:26562]
